Ergosterol biosynthesis in Penicillium oxalicum 114-2

Class: Steroid metabolism. Proteins placed by automatic annotation (unreviewed entries).

Other members. Genes: PDE_02884 (S7ZBI4)
